Organism: Nocardioides dokdonensis FR1436. Proteins placed by automatic annotation (unreviewed entries).

Sub-pathway: FAD from FMN
Step 1 of 1: FAD synthase (EC 2.7.7.2); riboflavin kinase (EC 2.7.1.26). Genes: ribF (I601_2613, A0A1A9GL56)
  FMN + ATP + H(+) = FAD + diphosphate [RHEA:17237]
  riboflavin + ATP = FMN + ADP + H(+) [RHEA:14357]

Pathway: FAD biosynthesis (cofactor biosynthesis) in Nocardioides dokdonensis FR1436.
